# Tyrosine metabolism - Malassezia sympodialis
KEGG pathway msym00350
Organism: Malassezia sympodialis (Eukaryotes > Fungi > Basidiomycetes > Malasseziomycetes)
Derived from the reference map by orthology, which does not show that the pathway is active here.
Class: Metabolism > Amino acid metabolism

[Reactions]
- L-Tyrosine <=> 3-(4-Hydroxyphenyl)pyruvate. L-Tyrosine + 2-Oxoglutarate <=> 3-(4-Hydroxyphenyl)pyruvate + L-Glutamate (R00734, EC 2.6.1.1, 2.6.1.9). Catalysed by histidinol-phosphate aminotransferase: MSY001_3306; aspartate aminotransferase, cytoplasmic: MSY001_2969; aspartate aminotransferase, mitochondrial: MSY001_0848.
- 3,4-Dihydroxy-L-phenylalanine => Dopamine. 3,4-Dihydroxy-L-phenylalanine <=> Dopamine + CO2 (R02080, EC 4.1.1.28). Catalysed by aromatic-L-amino-acid/L-tryptophan decarboxylase: MSY001_1574.
- L-Tyrosine => Tyramine. L-Tyrosine <=> Tyramine + CO2 (R00736, EC 4.1.1.28). Catalysed by aromatic-L-amino-acid/L-tryptophan decarboxylase: MSY001_1574.
- Tyramine => 4-Hydroxyphenylacetaldehyde. Tyramine + H2O + Oxygen <=> 4-Hydroxyphenylacetaldehyde + Ammonia + Hydrogen peroxide (R02382, EC 1.4.3.21). Catalysed by primary-amine oxidase: MSY001_3499.
- Succinate semialdehyde => Succinate. Succinate semialdehyde + NAD+ + H2O <=> Succinate + NADH + H+ (R00713, EC 1.2.1.16). Catalysed by succinate-semialdehyde dehydrogenase / glutarate-semialdehyde dehydrogenase: MSY001_1167.
- Succinate semialdehyde => Succinate. Succinate semialdehyde + NADP+ + H2O <=> Succinate + NADPH + H+ (R00714, EC 1.2.1.16, 1.2.1.79). Catalysed by succinate-semialdehyde dehydrogenase / glutarate-semialdehyde dehydrogenase: MSY001_1167.
- Dopamine => 3,4-Dihydroxyphenylacetaldehyde. Dopamine + H2O + Oxygen <=> 3,4-Dihydroxyphenylacetaldehyde + Ammonia + Hydrogen peroxide (R04300, EC 1.4.3.21). Catalysed by primary-amine oxidase: MSY001_3499.
- 3,4-Dihydroxyphenylethyleneglycol <=> 3,4-Dihydroxymandelaldehyde. 3,4-Dihydroxyphenylethyleneglycol + NAD+ <=> 3,4-Dihydroxymandelaldehyde + NADH + H+ (R04880, EC 1.1.1.1). Catalysed by S-(hydroxymethyl)glutathione dehydrogenase / alcohol dehydrogenase: MSY001_1298.
